Cell cycle organisation > germline development > male germ cell division > transcription factor (DUO1)
Zoysia japonica ssp. nagirizaki, MapMan bin assignment (PLAZA 5.0)

Identifier: 13.7.1.1
Parent bin: Cell cycle organisation > germline development > male germ cell division

Genes assigned to this bin (3):
- Zjn_sc00056.1.g04190.1.am.mk
- Zjn_sc00004.1.g06500.1.sm.mkhc
- Zjn_sc00078.1.g00710.1.am.mk
